# Biosynthesis of various plant secondary metabolites - Candidatus Profftella armatura DC
KEGG pathway ssdc00999
Organism: Candidatus Profftella armatura DC (Prokaryotes > Bacteria > Betaproteobacteria > Profftella)
Genes are placed on KEGG's reference pathway by orthology. The organism may not use every step.
Only part of this genome's gene assignments is listed here.
Class: Metabolism > Biosynthesis of other secondary metabolites

## Reactions
- L-Methionine => S-Adenosyl-L-methionine. Orthophosphate + Diphosphate + S-Adenosyl-L-methionine <=> ATP + L-Methionine + H2O (R00177, EC 2.5.1.6). Catalysed by S-adenosylmethionine synthetase: metK (SSDC_01855).
